Pentose and glucuronate interconversion in Flexivirga oryzae

Class: Carbohydrate metabolism. Proteins placed by automatic annotation (unreviewed entries).

Member: glucuronate isomerase (EC 5.3.1.12). Genes: FHU39_004665 (A0A839NCM9)
  D-glucuronate = D-fructuronate [RHEA:13049]
